Glycogen biosynthesis in Allobosea lupini

Class: Glycan biosynthesis. Proteins placed by automatic annotation (unreviewed entries).

Member: starch synthase (EC 2.4.1.21). Genes: glgA (SAMN04515666_11211, A0A1H7YL56)
  [(1->4)-alpha-D-glucosyl](n) + ADP-alpha-D-glucose = [(1->4)-alpha-D-glucosyl](n+1) + ADP + H(+) [RHEA:18189]
Other members. Genes: glgB (SAMN04515666_1126, A0A1H7YM50)
